MapMan bin: Protein biosynthesis > translation initiation > Pre-Initiation Complex (PIC) module > eIF3 mRNA-to-PIC binding complex > component eIF3k
Species: Zea mays
Database: MapMan bin assignment (PLAZA 5.0)
Identifier: 17.4.1.3.11
Parent bin: Protein biosynthesis > translation initiation > Pre-Initiation Complex (PIC) module > eIF3 mRNA-to-PIC binding complex

Genes assigned to this bin (3):
- LOC100194334 (uncharacterized LOC100194334)
- LOC100273909 (uncharacterized LOC100273909)
- Zm00001eb401710
